Fatty acid metabolism in Nycticryphes semicollaris

Class: Lipid metabolism. Proteins placed by automatic annotation (unreviewed entries).

Member: palmitoyl-CoA hydrolase (EC 3.1.2.2). Genes: Acot11 (NYCSEM_R10299, A0A7L1I0M7)
  hexadecanoyl-CoA + H2O = hexadecanoate + CoA + H(+) [RHEA:16645]
  tetradecanoyl-CoA + H2O = tetradecanoate + CoA + H(+) [RHEA:40119]
  dodecanoyl-CoA + H2O = dodecanoate + CoA + H(+) [RHEA:30135]
  butanoyl-CoA + H2O = butanoate + CoA + H(+) [RHEA:40111]
Other members. Genes: Tmem189 (NYCSEM_R08101, A0A7L1HNS3)
